Organism: Rattus norvegicus (translated from human by orthology)
Evidence: text mining, prediction, high-throughput screens or automatic expansion of pathway diagrams; not curated as such by hand

Text-mined or predicted regulation:
- Transcription factors without a cited paper, each regulates transcription of [this gene product]: E2f4 [ARACNe-GTEx, JASPAR, PAZAR, ReMap, DoRothEA confidence A]; Sp2 [ReMap, DoRothEA confidence D]; Zfx [JASPAR, ReMap, DoRothEA confidence C]

Target: Derl2
Identifier: A0A8I6AMH0